One subsystem of 1914243.6 (emmamglass/ProbioticsAndWomensHealth), a genome-scale metabolic model of Citrobacter europaeus: 9 reactions and 13 genes.
The model file names no subsystems; reactions are grouped by the subsystem or pathway that their identifiers have in BiGG, VMH, KEGG or MetaCyc, so a group may be only a fragment of its pathway.
The model names genes by KEGG entries, such as xba:C7S18_00565. These are probably homologs, not this organism's own genes.

reaction | equation | compartment | EC | gene rule | PMID
2-Aminomuconate Aminohydrolase | o-Aminomuconate + H2O → 4-Oxalocrotonate + NH3 | cytosol | 3.5.99.5 | xba:C7S18_00565 or foh:FORMA_06680 or kfl:Kfla_5492 or sufl:FIL70_14010 | -
Indolepyruvate Decarboxylase | Indolepyruvate + H+ ⇌ Indoleacetaldehyde + CO2 | cytosol | 4.1.1.43, 4.1.1.74 | cbra:A6J81_24390 | -
Hydorogen-peroxide:hydrogen-peroxide oxidoreductase | 2 3-Hydroxyanthranilate + 4 O2 → 2 O2- + Cinnavalininate + 2 H2O2 + 2 H+ | cytosol | 1.11.1.21, 1.11.1.6 | cbra:A6J81_15985 or cbra:A6J81_02755 | -
Tryptamine:Oxygen Oxidoreductase(Deaminating) | Tryptamine + H2O + O2 → NH3 + H2O2 + Indoleacetaldehyde | cytosol | 1.4.3.22, 1.4.3.4, 1.4.3.6 | sen:SACE_4854 | -
Serotonin Oxidase | Serotonin + H2O + O2 → 5-Hydroxyindoleacetaldehyde + NH3 + H2O2 | cytosol | 1.4.3.4 | sen:SACE_4854 | -
3-Hydroxykynurenamine:Oxygen Oxidoreductase(Deaminating)(Flavin-Containing) | 3-Hydroxykynurenamine + O2 → Quinoline-4,8-diol + NH3 + H2O2 | cytosol | 1.4.3.4 | sen:SACE_4854 | -
5-Hydroxykynurenamine:Oxygen Oxidoreductase(Deaminating)(Flavin-Containing) | 5-Hydroxykynurenamine + O2 → Quinoline-4,6-diol + NH3 + H2O2 | cytosol | 1.4.3.4 | sen:SACE_4854 | -
Indole Acetamide Hydrolase | Indole-3-acetamide + H2O → Indoleacetate + NH3 | cytosol | 3.5.1.4 | vei:Veis_0353 or yin:CH53_3717 or cad:Curi_c17470 or lagg:B0E33_10030 | -
2-Oxoadipate Dehydrogenase Complex | NAD + CoA + 2-Oxoadipate ⇌ NADH + CO2 + Glutaryl-CoA | cytosol | 1.2.4.2, 1.8.1.4, 2.3.1.61 | cbra:A6J81_09455 | -

Subsystem: Tryptophan metabolism